gene02324-v1.0-hybrid targets
Fragaria vesca, PlantRegMap

Method: promoter motif matches that lie in conserved elements or pass the FunTFBS conservation filter

Targets with a functional binding site (FunTFBS) (5):
gene30099-v1.0-hybrid, gene27321-v1.0-hybrid, gene15486-v1.0-hybrid, gene21802-v1.0-hybrid, gene27577-v1.0-hybrid

Targets with a motif in a conserved element (14):
gene06411-v1.0-hybrid, gene06412-v1.0-hybrid, gene12576-v1.0-hybrid, gene12577-v1.0-hybrid, gene14415-v1.0-hybrid, gene18735-v1.0-hybrid, gene19809-v1.0-hybrid, gene19810-v1.0-hybrid, gene21535-v1.0-hybrid, gene22317-v1.0-hybrid, gene22320-v1.0-hybrid, gene23549-v1.0-hybrid, gene26670-v1.0-hybrid, gene30236-v1.0-hybrid
